Diterpenoid biosynthesis - Trichophyton verrucosum
KEGG pathway tve00904
Organism: Trichophyton verrucosum (Eukaryotes > Fungi > Ascomycetes > Eurotiomycetes)
Derived from the reference map by orthology, which does not show that the pathway is active here.
Class: Metabolism > Metabolism of terpenoids and polyketides

[Reactions]
- ent-Kaurene => Kaur-16-en-18-ol. ent-Kaurene + [Reduced NADPH---hemoprotein reductase] + Oxygen <=> Kaur-16-en-18-ol + [Oxidized NADPH---hemoprotein reductase] + H2O (R06291, EC 1.14.14.86). Catalysed by ent-kaurene oxidase: TRV_00376.
- Kaur-16-en-18-ol => Kaur-16-en-18-al. Kaur-16-en-18-ol + [Reduced NADPH---hemoprotein reductase] + Oxygen <=> Kaur-16-en-18-al + [Oxidized NADPH---hemoprotein reductase] + 2 H2O (R06292, EC 1.14.14.86). Catalysed by ent-kaurene oxidase: TRV_00376.
- Kaur-16-en-18-al => Kaur-16-en-18-oic acid. Kaur-16-en-18-al + [Reduced NADPH---hemoprotein reductase] + Oxygen <=> Kaur-16-en-18-oic acid + [Oxidized NADPH---hemoprotein reductase] + H2O (R06293, EC 1.14.14.86). Catalysed by ent-kaurene oxidase: TRV_00376.
